1,3-propanediol biosynthesis (engineered) in Hypericibacter adhaerens
Subsystem of Hypericibacter-adhaerens (paromita98/RECONSTRUCTION-OF-GENOME-SCALE-METABOLIC-MODEL), a genome-scale metabolic model of Hypericibacter adhaerens. It holds 35 reactions and 4 genes.

reaction | equation | compartment | EC | gene rule | PMID
rxn00216_c0: ATP:D-glucose 6-phosphotransferase | D-Glucose + ATP => H+ + ADP + D-glucose-6-phosphate | cytosol | 2.7.1.1, 2.7.1.2 | NZ_CP042582_1_3193276_3194184 | -
rxn00558_c0: D-glucose-6-phosphate aldose-ketose-isomerase | D-glucose-6-phosphate <=> D-fructose-6-phosphate | cytosol | 5.3.1.9 | NZ_CP042582_1_1429220_1427628 | -
rxn00545_c0: ATP:D-fructose-6-phosphate 1-phosphotransferase | ATP + D-fructose-6-phosphate => H+ + ADP + D-fructose-1,6-bisphosphate | cytosol | 2.7.1.11 | NZ_CP042582_1_4424311_4423241 | -
rxn00786_c0: D-fructose-1,6-bisphosphate D-glyceraldehyde-3-phosphate-lyase (glycerone-phosphate-forming) | D-fructose-1,6-bisphosphate <=> Glycerone-phosphate + Glyceraldehyde3-phosphate | cytosol | 4.1.2.13, 4.1.2.7 | - | -
rxn00611_c0: sn-Glycerol-3-phosphate:NAD+ 2-oxidoreductase | H+ + NADH + Glycerone-phosphate => NAD + Glycerol-3-phosphate | cytosol | 1.1.1.94 | NZ_CP042582_1_5741776_5740808 | -
rxn00610_c0: sn-glycerol-3-phosphate phosphohydrolase | H2O + Glycerol-3-phosphate => Phosphate + Glycerol | cytosol | 3.1.3.21 | - | -
rxn00768_c0: glycerol hydro-lyase (3-hydroxypropanal-forming) | Glycerol => H2O + 3-Hydroxypropanal | cytosol | 4.2.1.30 | - | -
rxn00769_c0: Glycerol hydro-lyase | Glycerol => H2O + Lactaldehyde | cytosol | 4.2.1.30 | - | -
rxn15106_c0: Glycerol hydro-lyase | Glycerol => H2O + L-Lactaldehyde | cytosol | 4.2.1.30 | - | -
rxn15107_c0: Glycerol hydro-lyase | Glycerol => H2O + D-Lactaldehyde | cytosol | 4.2.1.30 | - | -
rxn01334_c0: Sedoheptulose 1,7-bisphosphate D-glyceraldehyde-3-phosphate-lyase | Sedoheptulose 1,7-bisphosphate <=> Glycerone-phosphate + D-Erythrose4-phosphate | cytosol | 4.1.2.13, 4.1.2.7 | - | -
rxn01870_c0: D-Fructose 1-phosphate D-glyceraldehyde-3-phosphate-lyase | D-fructose-1-phosphate <=> Glycerone-phosphate + D-Glyceraldehyde | cytosol | 4.1.2.13, 4.1.2.7 | - | -
rxn15116_c0: beta-D-fructose-1,6-bisphosphate D-glyceraldehyde-3-phosphate-lyase (glycerone-phosphate-forming) | 1,6-di-O-phosphonato-beta-D-fructofuranose <=> Glycerone-phosphate + Glyceraldehyde3-phosphate | cytosol | 4.1.2.13, 4.1.2.7 | - | -
rxn00554_c0: CTP:D-fructose-6-phosphate 1-phosphotransferase | CTP + D-fructose-6-phosphate => H+ + CDP + D-fructose-1,6-bisphosphate | cytosol | 2.7.1.11 | NZ_CP042582_1_4424311_4423241 | -
rxn00556_c0: UTP:D-fructose-6-phosphate 1-phosphotransferase | UTP + D-fructose-6-phosphate => H+ + UDP + D-fructose-1,6-bisphosphate | cytosol | 2.7.1.11 | NZ_CP042582_1_4424311_4423241 | -
rxn00557_c0: ITP:D-fructose-6-phosphate 1-phosphotransferase | ITP + D-fructose-6-phosphate => H+ + IDP + D-fructose-1,6-bisphosphate | cytosol | 2.7.1.11 | NZ_CP042582_1_4424311_4423241 | -
rxn02380_c0: beta-D-Glucose 6-phosphate ketol-isomerase | beta-D-Glucose 6-phosphate <=> D-fructose-6-phosphate | cytosol | 5.3.1.9 | NZ_CP042582_1_1429220_1427628 | -
rxn01977_c0: alpha-D-Glucose 6-phosphate ketol-isomerase | D-glucose-6-phosphate <=> beta-D-Glucose 6-phosphate | cytosol | 5.3.1.9 | NZ_CP042582_1_1429220_1427628 | -
rxn01169_c0: ATP:beta-D-glucose 6-phosphotransferase | ATP + beta-D-Glucose => H+ + ADP + beta-D-Glucose 6-phosphate | cytosol | 2.7.1.1, 2.7.1.2 | NZ_CP042582_1_3193276_3194184 | -
rxn01343_c0: ATP:Sedoheptulose 7-phosphate 1-phosphotransferase | ATP + Sedoheptulose7-phosphate => H+ + ADP + Sedoheptulose 1,7-bisphosphate | cytosol | 2.7.1.11 | NZ_CP042582_1_4424311_4423241 | -
rxn01346_c0: CTP:Sedoheptulose 7-phosphate 1-phosphotransferase | CTP + Sedoheptulose7-phosphate => H+ + CDP + Sedoheptulose 1,7-bisphosphate | cytosol | 2.7.1.11 | NZ_CP042582_1_4424311_4423241 | -
rxn01347_c0: UTP:Sedoheptulose 7-phosphate 1-phosphotransferase | UTP + Sedoheptulose7-phosphate => H+ + UDP + Sedoheptulose 1,7-bisphosphate | cytosol | 2.7.1.11 | NZ_CP042582_1_4424311_4423241 | -
rxn01348_c0: ITP:Sedoheptulose 7-phosphate 1-phosphotransferase | ITP + Sedoheptulose7-phosphate => H+ + IDP + Sedoheptulose 1,7-bisphosphate | cytosol | 2.7.1.11 | NZ_CP042582_1_4424311_4423241 | -
rxn02314_c0: ATP:D-tagatose-6-phosphate 1-phosphotransferase | ATP + D-Tagatose 6-phosphate => H+ + ADP + D-Tagatose 1,6-biphosphate | cytosol | 2.7.1.11 | NZ_CP042582_1_4424311_4423241 | -
rxn02315_c0: CTP:D-Tagatose 6-phosphate 1-phosphotransferase | CTP + D-Tagatose 6-phosphate => H+ + CDP + D-Tagatose 1,6-biphosphate | cytosol | 2.7.1.11 | NZ_CP042582_1_4424311_4423241 | -
rxn02316_c0: UTP:D-Tagatose 6-phosphate 1-phosphotransferase | UTP + D-Tagatose 6-phosphate => H+ + UDP + D-Tagatose 1,6-biphosphate | cytosol | 2.7.1.11 | NZ_CP042582_1_4424311_4423241 | -
rxn02317_c0: ITP:D-Tagatose 6-phosphate 1-phosphotransferase | ITP + D-Tagatose 6-phosphate => H+ + IDP + D-Tagatose 1,6-biphosphate | cytosol | 2.7.1.11 | NZ_CP042582_1_4424311_4423241 | -
rxn14260_c0: sn-glycerol-1-phosphate phosphohydrolase | H2O + DL-Glyceryl 1-phosphate => Phosphate + H+ + Glycerol | cytosol | 3.1.3.21 | - | -
rxn15249_c0: ATP:alpha-D-glucose 6-phosphotransferase | ATP + ALPHA-D-GLUCOSE => H+ + ADP + 6-O-phosphonato-alpha-D-glucopyranose | cytosol | 2.7.1.1, 2.7.1.2 | NZ_CP042582_1_3193276_3194184 | -
rxn15364_c0: alpha-D-Glucose 6-phosphate ketol-isomerase | 6-O-phosphonato-alpha-D-glucopyranose <=> 6-O-phosphonato-beta-D-fructofuranose | cytosol | 5.3.1.9 | NZ_CP042582_1_1429220_1427628 | -
rxn15063_c0: CTP:D-fructose-6-phosphate 1-phosphotransferase | CTP + 6-O-phosphonato-beta-D-fructofuranose => H+ + CDP + 1,6-di-O-phosphonato-beta-D-fructofuranose | cytosol | 2.7.1.11 | NZ_CP042582_1_4424311_4423241 | -
rxn15065_c0: UTP:D-fructose-6-phosphate 1-phosphotransferase | UTP + 6-O-phosphonato-beta-D-fructofuranose => H+ + UDP + 1,6-di-O-phosphonato-beta-D-fructofuranose | cytosol | 2.7.1.11 | NZ_CP042582_1_4424311_4423241 | -
rxn15066_c0: ITP:D-fructose-6-phosphate 1-phosphotransferase | ITP + 6-O-phosphonato-beta-D-fructofuranose => H+ + IDP + 1,6-di-O-phosphonato-beta-D-fructofuranose | cytosol | 2.7.1.11 | NZ_CP042582_1_4424311_4423241 | -
rxn15493_c0: ATP:D-fructose-6-phosphate 1-phosphotransferase | ATP + 6-O-phosphonato-beta-D-fructofuranose => H+ + ADP + 1,6-di-O-phosphonato-beta-D-fructofuranose | cytosol | 2.7.1.11 | NZ_CP042582_1_4424311_4423241 | -
rxn19850_c0: alpha-glycerophosphatase | H2O + 2,3-dihydroxypropyl phosphate => Phosphate + Glycerol | cytosol | 3.1.3.21 | - | -

Genes: NZ_CP042582_1_3193276_3194184, NZ_CP042582_1_4424311_4423241, NZ_CP042582_1_1429220_1427628, NZ_CP042582_1_5741776_5740808